Benzoate degradation - Enterobacter kobei ENHKU01
KEGG pathway eno00362
Organism: Enterobacter kobei ENHKU01 (Prokaryotes > Bacteria > Enterobacteria > Enterobacter)
Genes are placed on KEGG's reference pathway by orthology. The organism may not use every step.
Only part of this genome's gene assignments is listed here.
Class: Metabolism > Xenobiotics biodegradation and metabolism

Reactions:
- Cyclohexane-1-carboxylate => trans-4-Hydroxycyclohexanecarboxylate. Cyclohexane-1-carboxylate + 2 Reduced ferredoxin + Oxygen + 2 H+ <=> trans-4-Hydroxycyclohexanecarboxylate + 2 Oxidized ferredoxin + H2O (R13327, EC 1.14.15.40). Catalysed by 3-phenylpropionate/trans-cinnamate dioxygenase ferredoxin reductase component: ECENHK_18450.
- 2-Hydroxymuconate <=> gamma-Oxalocrotonate (R03966, EC 5.3.2.6). Catalysed by 4-oxalocrotonate tautomerase: ECENHK_11545.
- 3-Oxoadipyl-CoA => Succinyl-CoA + Acetyl-CoA. Succinyl-CoA + Acetyl-CoA <=> CoA + 3-Oxoadipyl-CoA (R00829, EC 2.3.1.16). Catalysed by acetyl-CoA acyltransferase: fadI (ECENHK_15750), fadA (ECENHK_21135).
- 2-Carboxy-2,5-dihydro-5-oxofuran-2-acetate <=> 2-Oxo-2,3-dihydrofuran-5-acetate. 2-Carboxy-2,5-dihydro-5-oxofuran-2-acetate <=> 2-Oxo-2,3-dihydrofuran-5-acetate + CO2 (R03470, EC 4.1.1.44). Catalysed by 4-carboxymuconolactone decarboxylase: ECENHK_05875.
- 3-Hydroxypimeloyl-CoA => 3-Oxopimeloyl-CoA. 3-Hydroxypimeloyl-CoA + NAD+ <=> 3-Oxopimeloyl-CoA + NADH + H+ (R05305, EC 1.1.1.35). Catalysed by 3-hydroxyacyl-CoA dehydrogenase / enoyl-CoA hydratase / 3-hydroxybutyryl-CoA epimerase: fadJ (ECENHK_15745); 3-hydroxyacyl-CoA dehydrogenase / enoyl-CoA hydratase / 3-hydroxybutyryl-CoA epimerase / enoyl-CoA isomerase: fadB (ECENHK_21130).
- 3-Oxopimeloyl-CoA => Glutaryl-CoA. 3-Oxopimeloyl-CoA + CoA <=> Glutaryl-CoA + Acetyl-CoA (R05586, EC 2.3.1.16). Catalysed by acetyl-CoA acyltransferase: fadI, fadA.
- Crotonoyl-CoA => (S)-3-Hydroxybutanoyl-CoA. (S)-3-Hydroxybutanoyl-CoA <=> Crotonoyl-CoA + H2O (R03026, EC 4.2.1.17). Catalysed by enoyl-CoA hydratase: ECENHK_10330; 3-hydroxyacyl-CoA dehydrogenase / enoyl-CoA hydratase / 3-hydroxybutyryl-CoA epimerase: fadJ; 3-hydroxyacyl-CoA dehydrogenase / enoyl-CoA hydratase / 3-hydroxybutyryl-CoA epimerase / enoyl-CoA isomerase: fadB.
- (S)-3-Hydroxybutanoyl-CoA => Acetoacetyl-CoA. (S)-3-Hydroxybutanoyl-CoA + NADP+ <=> Acetoacetyl-CoA + NADPH + H+ (R01976, EC 1.1.1.157). Catalysed by 3-hydroxybutyryl-CoA dehydrogenase: ECENHK_10340.
- Acetoacetyl-CoA => Acetyl-CoA. 2 Acetyl-CoA <=> CoA + Acetoacetyl-CoA (R00238, EC 2.3.1.16, 2.3.1.9). Catalysed by acetyl-CoA C-acetyltransferase: ECENHK_09225, ECENHK_18080; acetyl-CoA acyltransferase: fadI, fadA.
